# Protein modification > lipidation > glycophosphatidylinositol (GPI) anchor addition

Organism: Daucus carota
Source: MapMan bin assignment (PLAZA 5.0)

Protein modification > lipidation > glycophosphatidylinositol (GPI) anchor addition > GPI pre-assembly (14):
DCAR_001389, DCAR_001990, DCAR_002228, DCAR_002722, DCAR_002883, DCAR_003960, DCAR_009035, DCAR_011759, DCAR_013961, DCAR_024676, DCAR_025541, DCAR_027631, DCAR_029527, DCAR_031128

Protein modification > lipidation > glycophosphatidylinositol (GPI) anchor addition > GPI transamidase complex (6):
- DCAR_000631
- DCAR_010735
- DCAR_011253
- DCAR_012658
- DCAR_023559
- DCAR_027499

Identifier: 18.3.4
Parent bin: Protein modification > lipidation
Child terms with annotated genes: Protein modification > lipidation > glycophosphatidylinositol (GPI) anchor addition > GPI pre-assembly (14); Protein modification > lipidation > glycophosphatidylinositol (GPI) anchor addition > GPI transamidase complex (6)
